EMBL GEMs Candidimonas nitroreducens SC 089: Pyruvate metabolism
Organism: Candidimonas nitroreducens SC 089
8 reactions and 13 genes.
The model file names no subsystems; reactions are grouped by the subsystem or pathway that their identifiers have in BiGG, VMH, KEGG or MetaCyc, so a group may be only a fragment of its pathway.

1. Acetate kinase (ACKr), EC 2.7.2.15
   Acetate + ATP <=> Acetyl phosphate + ADP  (cytosol)
   Genes: WP_088605682.1

2. Acetyl-CoA synthetase (ACS), EC 6.2.1.1
   Acetate + ATP + Coenzyme A => Acetyl-CoA + AMP + Diphosphate  (cytosol)
   Genes: WP_088604402.1 or WP_088604419.1 or (WP_088604113.1 and WP_088604419.1)

3. Aldose reductase (acetol) (ALR3)
   Acetol + H+ + Nicotinamide adenine dinucleotide phosphate - reduced => (S)-Propane-1,2-diol + Nicotinamide adenine dinucleotide phosphate  (cytosol)

4. Lactate racemase (LacR), EC 5.1.2.1
   L-Lactate <=> D-Lactate  (cytosol)

5. D-Lactaldehyde NAD+ oxidoreductase (glutathione-formylating) (LALDO)
   Reduced glutathione + D-Lactaldehyde + Nicotinamide adenine dinucleotide <=> H+ + (R)-S-Lactoylglutathione + Nicotinamide adenine dinucleotide - reduced  (cytosol)
   Genes: WP_088601469.1 or WP_088605856.1

6. Pyruvate flavodoxin oxidoreductase (PFOR), EC 1.2.7.-, 1.2.7.1
   Coenzyme A + H+ + Pyruvate + Flavodoxin (oxidized) - obsolete => Acetyl-CoA + CO2 + Flavodoxin (reduced) - obsolete  (cytosol)
   Genes: WP_088601619.1 and WP_088603145.1

7. Alcohol dehydrogenase  reverse rxn  acetaldehyde   ethanol (ALCD2ir), EC 1.1.1.71
   Acetaldehyde + H+ + Nicotinamide adenine dinucleotide - reduced => Ethanol + Nicotinamide adenine dinucleotide  (cytosol)
   Genes: WP_088601993.1 or WP_088605040.1

8. Alcohol dehydrogenase (ethanol) (ALCD2x), EC 1.1.1.71
   Ethanol + Nicotinamide adenine dinucleotide <=> Acetaldehyde + H+ + Nicotinamide adenine dinucleotide - reduced  (cytosol)
   Genes: WP_088601469.1 or WP_088601993.1 or WP_088602530.1 or WP_088604447.1 or WP_088605040.1 or WP_088605165.1 or WP_088605856.1

Genes: WP_088605682.1, WP_088604402.1, WP_088604419.1, WP_088604113.1, WP_088601993.1, WP_088605040.1, WP_088601469.1, WP_088602530.1, WP_088604447.1, WP_088605165.1, WP_088605856.1, WP_088601619.1, WP_088603145.1